Organism: Tessaracoccus flavescens. Proteins placed by automatic annotation (unreviewed entries).

Sub-pathway: isopentenyl diphosphate from 1-deoxy-D-xylulose 5-phosphate
Step 1 of 6: 1-deoxy-D-xylulose-5-phosphate reductoisomerase (EC 1.1.1.267). Genes: dxr (BW733_01475, A0A1Q2CUC3)
  2-C-methyl-D-erythritol 4-phosphate + NADP(+) = 1-deoxy-D-xylulose 5-phosphate + NADPH + H(+) [RHEA:13717]
Step 2 of 6: 2-C-methyl-D-erythritol 4-phosphate cytidylyltransferase (EC 2.7.7.60). Genes: ispD (BW733_11110, A0A1Q2D2E7)
  2-C-methyl-D-erythritol 4-phosphate + CTP + H(+) = 4-CDP-2-C-methyl-D-erythritol + diphosphate [RHEA:13429]
Step 3 of 6: 4-(cytidine 5'-diphospho)-2-C-methyl-D-erythritol kinase (EC 2.7.1.148). Genes: ispE (BW733_11700, A0A1Q2CZ72)
  4-CDP-2-C-methyl-D-erythritol + ATP = 4-CDP-2-C-methyl-D-erythritol 2-phosphate + ADP + H(+) [RHEA:18437]
Step 4 of 6: 2-C-methyl-D-erythritol 2,4-cyclodiphosphate synthase (EC 4.6.1.12). Genes: ispF (BW733_11115, A0A1Q2CYS9)
  4-CDP-2-C-methyl-D-erythritol 2-phosphate = 2-C-methyl-D-erythritol 2,4-cyclic diphosphate + CMP [RHEA:23864]
Step 5 of 6: (E)-4-hydroxy-3-methylbut-2-enyl-diphosphate synthase (flavodoxin) (EC 1.17.7.3). Genes: ispG (BW733_01465, A0A1Q2CUD0)
  (2E)-4-hydroxy-3-methylbut-2-enyl diphosphate + oxidized [flavodoxin] + H2O + 2 H(+) = 2-C-methyl-D-erythritol 2,4-cyclic diphosphate + reduced [flavodoxin] [RHEA:43604]
Step 6 of 6: 4-hydroxy-3-methylbut-2-enyl diphosphate reductase (EC 1.17.7.4). Genes: ispH (BW733_12255, A0A1Q2CZA5)
  isopentenyl diphosphate + 2 oxidized [2Fe-2S]-[ferredoxin] + H2O = (2E)-4-hydroxy-3-methylbut-2-enyl diphosphate + 2 reduced [2Fe-2S]-[ferredoxin] + 2 H(+) [RHEA:24488]
  dimethylallyl diphosphate + 2 oxidized [2Fe-2S]-[ferredoxin] + H2O = (2E)-4-hydroxy-3-methylbut-2-enyl diphosphate + 2 reduced [2Fe-2S]-[ferredoxin] + 2 H(+) [RHEA:24825]

Pathway: isopentenyl diphosphate biosynthesis via DXP pathway (isoprenoid biosynthesis) in Tessaracoccus flavescens.
